Purine synthesis in Ruminococcus bromii ERR1022486
Subsystem of AGORA2 Ruminococcus bromii ERR1022486, a genome-scale metabolic model of Ruminococcus bromii ERR1022486, version 2.01. It holds 11 reactions and 11 genes.

reaction | equation | compartment | EC | gene rule | PMID
adenylsuccinate lyase | N6-(1,2-Dicarboxyethyl)-AMP <-> AMP + Fumarate | cytosol | 4.3.2.2 | ERR1022486.contigs.RAST.CDS.1852 | -
adenylosuccinate lyase | (S)-2-[5-Amino-1-(5-phospho-D-ribosyl)imidazole-4-carboxamido]succinate <-> 5-Amino-1-(5-Phospho-D-ribosyl)imidazole-4-carboxamide + Fumarate | cytosol | 4.3.2.2 | ERR1022486.contigs.RAST.CDS.1852 | -
Phosphoribosylaminoimidazolecarboxamide Formyltransferase | 10-Formyltetrahydrofolate + 5-Amino-1-(5-Phospho-D-ribosyl)imidazole-4-carboxamide <-> 5-Formamido-1-(5-phospho-D-ribosyl)imidazole-4-carboxamide + 5,6,7,8-Tetrahydrofolate | cytosol | 2.1.2.3 | ERR1022486.contigs.RAST.CDS.2061 and ERR1022486.contigs.RAST.CDS.2061 | -
IMP Cyclohydrolase | Water + IMP <-> 5-Formamido-1-(5-phospho-D-ribosyl)imidazole-4-carboxamide | cytosol | 2.1.2.3, 3.5.4.10 | ERR1022486.contigs.RAST.CDS.2061 and ERR1022486.contigs.RAST.CDS.2061 | -
Glutamine Phosphoribosyldiphosphate Amidotransferase | L-glutamine + Water + 5-Phospho-alpha-D-ribose 1-diphosphate -> L-glutamate + Diphosphate + 5-Phospho-beta-D-ribosylamine | cytosol | 2.4.2.14 | ERR1022486.contigs.RAST.CDS.2057 or ERR1022486.contigs.RAST.CDS.1853 or ERR1022486.contigs.RAST.CDS.2163 | -
phosphoribosylglycinamide synthetase | ATP + Glycine + 5-Phospho-beta-D-ribosylamine -> ADP + N1-(5-Phospho-D-ribosyl)glycinamide + proton + hydrogenphosphate | cytosol | 6.3.4.13 | ERR1022486.contigs.RAST.CDS.2062 | -
phosphoribosylglycinamide formyltransferase, irreversible | 10-Formyltetrahydrofolate + N1-(5-Phospho-D-ribosyl)glycinamide -> N2-Formyl-N1-(5-phospho-D-ribosyl)glycinamide + proton + 5,6,7,8-Tetrahydrofolate | cytosol | 2.1.2.2 | ERR1022486.contigs.RAST.CDS.2059 | -
Phosphoribosylformylglycinamidine Synthase | ATP + N2-Formyl-N1-(5-phospho-D-ribosyl)glycinamide + L-glutamine + Water -> ADP + 2-(Formamido)-N1-(5-phospho-D-ribosyl)acetamidine + L-glutamate + proton + hydrogenphosphate | cytosol | 6.3.5.3 | ERR1022486.contigs.RAST.CDS.1597 and ERR1022486.contigs.RAST.CDS.1597 and unknown gene | -
phosphoribosylaminoimidazole synthase | ATP + 2-(Formamido)-N1-(5-phospho-D-ribosyl)acetamidine -> ADP + 5-amino-1-(5-phospho-D-ribosyl)imidazole + 2 proton + hydrogenphosphate | cytosol | 6.3.3.1 | ERR1022486.contigs.RAST.CDS.2058 | -
Phosphoribosylaminoimidazole carboxylase | 5-amino-1-(5-phospho-D-ribosyl)imidazole + ATP + Bicarbonate -> 5-amino-1-(5-phospho-D-ribosyl)imidazole-4-carboxylate + ADP + proton + hydrogenphosphate | cytosol | 4.1.1.21 | ERR1022486.contigs.RAST.CDS.2056 and unknown gene | -
phosphoribosylaminoimidazolesuccinocarboxamide synthase | 5-amino-1-(5-phospho-D-ribosyl)imidazole-4-carboxylate + L-aspartate + ATP -> (S)-2-[5-Amino-1-(5-phospho-D-ribosyl)imidazole-4-carboxamido]succinate + ADP + proton + hydrogenphosphate | cytosol | 6.3.2.6 | ERR1022486.contigs.RAST.CDS.1854 | -

Genes: ERR1022486.contigs.RAST.CDS.1852, ERR1022486.contigs.RAST.CDS.2061, ERR1022486.contigs.RAST.CDS.2056, ERR1022486.contigs.RAST.CDS.2059, ERR1022486.contigs.RAST.CDS.2057, ERR1022486.contigs.RAST.CDS.1853, ERR1022486.contigs.RAST.CDS.2163, ERR1022486.contigs.RAST.CDS.2062, ERR1022486.contigs.RAST.CDS.2058, ERR1022486.contigs.RAST.CDS.1854, ERR1022486.contigs.RAST.CDS.1597